Organism: Nitratireductor pacificus pht-3B. Proteins placed by automatic annotation (unreviewed entries).

Sub-pathway: alpha-ribazole from 5,6-dimethylbenzimidazole
Step 1 of 2: nicotinate-nucleotide--dimethylbenzimidazole phosphoribosyltransferase (EC 2.4.2.21). Genes: cobT (NA2_07639, K2MB08)
  5,6-dimethylbenzimidazole + nicotinate beta-D-ribonucleotide = alpha-ribazole 5'-phosphate + nicotinate + H(+) [RHEA:11196]

Pathway: alpha-ribazole biosynthesis (nucleoside biosynthesis) in Nitratireductor pacificus pht-3B.
